LPS lipid A biosynthesis in Fluviispira sanaruensis

Class: Bacterial outer membrane biogenesis. Proteins placed by automatic annotation (unreviewed entries).

Member: UDP-3-O-(3-hydroxymyristoyl)glucosamine N-acyltransferase (EC 2.3.1.191). Genes: lpxD (JCM31447_28750, A0A4P2VQ21)
  a UDP-3-O-[(3R)-3-hydroxyacyl]-alpha-D-glucosamine + a (3R)-hydroxyacyl-[ACP] = a UDP-2-N,3-O-bis[(3R)-3-hydroxyacyl]-alpha-D-glucosamine + holo-[ACP] + H(+) [RHEA:53836]
